Serine biosynthesis in Flagellimonas CMM7

Genome GCF_021390195.1 (Bacteroidota); 4 of 4 orthologous groups present.

- SerA, Phosphoglycerate dehydrogenase (COG0111; EC 1.1.1.95): LV704_RS06675 (WP_163421131.1, 310 aa), LV704_RS16260 (WP_163422702.1, 630 aa), LV704_RS18865 (WP_163422133.1, 317 aa)
  (2R)-3-phosphoglycerate + NAD(+) = 3-phosphooxypyruvate + NADH + H(+)
- SerC, Phosphoserine aminotransferase (COG1932; EC 2.6.1.52): LV704_RS18860 (WP_163422134.1, 354 aa)
  (1) O-phospho-L-serine + 2-oxoglutarate = 3-phosphooxypyruvate + L-glutamate. (2) 4-(phosphooxy)-L-threonine + 2-oxoglutarate = (R)-3-hydroxy-2-oxo-4-phosphooxybutanoate + L-glutamate
- SerB, Phosphoserine phosphatase (COG0560; EC 3.1.3.3): LV704_RS16260 (WP_163422702.1, 630 aa)
  (1) O-phospho-L-serine + H2O = L-serine + phosphate. (2) O-phospho-D-serine + H2O = D-serine + phosphate
- GlyA, Glycine/serine hydroxymethyltransferase (COG0112; EC 2.1.2.1): LV704_RS16670 (WP_163422628.1, 424 aa)
  (6R)-5,10-methylene-5,6,7,8-tetrahydrofolate + glycine + H2O = (6S)-5,6,7,8-tetrahydrofolate + L-serine
